Organism: Tolumonas osonensis. Proteins placed by automatic annotation (unreviewed entries).

Sub-pathway: CTP from cytidine
Step 1 of 3: uridine/cytidine kinase (EC 2.7.1.48). Genes: udk (HNR75_000653, A0A841GHR2)
  cytidine + ATP = CMP + ADP + H(+) [RHEA:24674]
  uridine + ATP = UMP + ADP + H(+) [RHEA:16825]

Pathway: CTP biosynthesis via salvage pathway (pyrimidine metabolism) in Tolumonas osonensis.
